Glyoxylate cycle in Glutamicibacter soli

Class: Carbohydrate metabolism. Proteins placed by automatic annotation (unreviewed entries).

Sub-pathway: (S)-malate from isocitrate
Step 2 of 2: malate synthase (EC 2.3.3.9). Genes: C1H84_13255 (A0A365YC08), C1H84_10215 (A0A365YFJ9)
  glyoxylate + acetyl-CoA + H2O = (S)-malate + CoA + H(+) [RHEA:18181]
